L-tryptophan biosynthesis in Halalkalibacillus sediminis

Class: Amino-acid biosynthesis. Proteins placed by automatic annotation (unreviewed entries).

Sub-pathway: L-tryptophan from chorismate
Step 1 of 5: anthranilate synthase (EC 4.1.3.27). Genes: trpE (CEY16_10375, A0A2I0QS30)
  chorismate + L-glutamine = anthranilate + pyruvate + L-glutamate + H(+) [RHEA:21732]
Step 2 of 5: anthranilate phosphoribosyltransferase (EC 2.4.2.18). Genes: trpD (CEY16_10385, A0A2I0QS38)
  N-(5-phospho-beta-D-ribosyl)anthranilate + diphosphate = 5-phospho-alpha-D-ribose 1-diphosphate + anthranilate [RHEA:11768]
Step 3 of 5: phosphoribosylanthranilate isomerase (EC 5.3.1.24). Genes: trpF (CEY16_10395, A0A2I0QS12)
  N-(5-phospho-beta-D-ribosyl)anthranilate = 1-(2-carboxyphenylamino)-1-deoxy-D-ribulose 5-phosphate [RHEA:21540]
Step 4 of 5: indole-3-glycerol-phosphate synthase (EC 4.1.1.48). Genes: trpC (CEY16_10390, A0A2I0QS59)
  1-(2-carboxyphenylamino)-1-deoxy-D-ribulose 5-phosphate + H(+) = (1S,2R)-1-C-(indol-3-yl)glycerol 3-phosphate + CO2 + H2O [RHEA:23476]
Step 5 of 5: tryptophan synthase (EC 4.2.1.20). Genes: trpB (CEY16_10400, A0A2I0QS39), trpA (CEY16_10405, A0A2I0QT60)
  (1S,2R)-1-C-(indol-3-yl)glycerol 3-phosphate + L-serine = D-glyceraldehyde 3-phosphate + L-tryptophan + H2O [RHEA:10532]
